MapMan bin: Phytohormone action > cytokinin > perception and signal transduction > signal transducer (AHP)
Species: Chara braunii
Database: MapMan bin assignment (PLAZA 5.0)
Identifier: 11.4.2.2
Parent bin: Phytohormone action > cytokinin > perception and signal transduction

Genes assigned to this bin (1):
- CBR_g45775
